One subsystem of EMBL GEMs Nitrosomonas eutropha C91, a genome-scale metabolic model of Nitrosomonas eutropha C91: 20 reactions and 25 genes.
The model file names no subsystems; reactions are grouped by the subsystem or pathway that their identifiers have in BiGG, VMH, KEGG or MetaCyc, so a group may be only a fragment of its pathway.

1. Alcohol dehydrogenase (ethanol, NADP), EC 1.1.1.1, 1.1.1.184, 1.1.1.2
   Ethanol + NADP+ <-> Acetaldehyde + H+ + NADPH  (cytosol)

2. Enolase, EC 4.2.1.11
   D-Glycerate 2-phosphate <-> H2O + Phosphoenolpyruvate  (cytosol)
   Genes: WP_011635450.1

3. Pyruvate kinase, EC 2.7.1.40
   ADP + H+ + Phosphoenolpyruvate -> ATP + Pyruvate  (cytosol)
   Genes: WP_011633585.1 or WP_011634063.1 or WP_011634630.1

4. Pyruvate dehydrogenase, EC 2.3.1.12
   CoA + NAD+ + Pyruvate -> Acetyl-CoA + CO2 + NADH  (cytosol)
   Genes: (WP_011634657.1 and WP_011634658.1 and WP_011634813.1) or (WP_011634657.1 and WP_011634658.1 and WP_011635122.1)

5. Phosphoenolpyruvate synthase, EC 2.7.9.2
   ATP + H2O + Pyruvate -> AMP + 2 H+ + Phosphoenolpyruvate + Phosphate  (cytosol)
   Genes: WP_041353449.1

6. Fructose-bisphosphate aldolase, EC 4.1.2.13
   D-Fructose 1,6-bisphosphate <-> Dihydroxyacetone phosphate + Glyceraldehyde 3-phosphate  (cytosol)
   Genes: WP_011634631.1

7. Triose-phosphate isomerase, EC 5.3.1.1
   Dihydroxyacetone phosphate <-> Glyceraldehyde 3-phosphate  (cytosol)
   Genes: WP_011634004.1

8. Glyceraldehyde-3-phosphate dehydrogenase, EC 1.2.1.59
   Glyceraldehyde 3-phosphate + NAD+ + Phosphate <-> 3-Phospho-D-glyceroyl phosphate + H+ + NADH  (cytosol)
   Genes: WP_011633456.1 or WP_011634628.1

9. Glyceraldehyde-3-phosphate dehydrogenase (NAD(P)+) (phosphorylating), EC 1.2.1.59
   3-Phospho-D-glyceroyl phosphate + H+ + NADPH -> Glyceraldehyde 3-phosphate + NADP+ + Phosphate  (cytosol)
   Genes: WP_011633456.1

10. Phosphoglycerate kinase, EC 2.7.2.3
   3-Phospho-D-glycerate + ATP <-> 3-Phospho-D-glyceroyl phosphate + ADP  (cytosol)
   Genes: WP_011634629.1

11. Fructose-bisphosphatase, EC 3.1.3.11
   D-Fructose 1,6-bisphosphate + H2O -> D-Fructose 6-phosphate + Phosphate  (cytosol)
   Genes: WP_011634251.1

12. Glucose 6 phosphate isomerase, EC 5.3.1.9
   Beta D glucose 6 phosphate <-> D-Fructose 6-phosphate  (cytosol)
   Genes: WP_011635407.1

13. Glucose-6-phosphate isomerase, EC 5.3.1.9
   D-Glucose 6-phosphate <-> D-Fructose 6-phosphate  (cytosol)
   Genes: WP_011633722.1 or WP_011635407.1

14. Hexokinase (D-glucose:ATP), EC 2.7.1.2
   ATP + D-Glucose -> ADP + D-Glucose 6-phosphate + H+  (cytosol)
   Genes: WP_011633546.1

15. Phosphoglycerate mutase, EC 5.4.2.12
   D-Glycerate 2-phosphate <-> 3-Phospho-D-glycerate  (cytosol)
   Genes: WP_011633895.1 or WP_011634003.1

16. 1,4-alpha-glucan branching enzyme (glycogen -> bglycogen), EC 2.4.1.18
   Glycogen -> Branching glycogen  (cytosol)
   Genes: WP_011634361.1

17. Glycogen debranching enzyme (bglycogen -> glycogen), EC 2.4.1.18
   Branching glycogen -> Glycogen  (cytosol)

18. Glycogen phosphorylase
   Glycogen + Phosphate -> D-Glucose 1-phosphate  (cytosol)
   Genes: WP_011634361.1 or WP_011635284.1

19. Glucose-1-phosphate adenylyltransferase, EC 2.7.7.27
   ATP + D-Glucose 1-phosphate + H+ -> ADPglucose + Diphosphate  (cytosol)
   Genes: WP_011634362.1

20. Glycogen synthase (ADPGlc), EC 2.4.1.21
   ADPglucose -> ADP + Glycogen + H+  (cytosol)
   Genes: WP_011633721.1 or WP_011634167.1

Subsystem: Glycolysis / Gluconeogenesis